Organism: Armillaria ostoyae. Proteins placed by automatic annotation (unreviewed entries).

Sub-pathway: L-ornithine and urea from L-arginine
Step 1 of 1: arginase (EC 3.5.3.1). Genes: ARMOST_15604 (A0A284RTZ7)
  L-arginine + H2O = urea + L-ornithine [RHEA:20569]

Pathway: urea cycle (nitrogen metabolism) in Armillaria ostoyae.
